Coenzyme metabolism > NAD/NADP biosynthesis > Preiss-Handler salvage pathway > nicotinate phosphoribosyltransferase (NAPRT)
Hordeum vulgare, MapMan bin assignment (PLAZA 5.0)

Identifier: 7.9.2.2
Parent bin: Coenzyme metabolism > NAD/NADP biosynthesis > Preiss-Handler salvage pathway

Genes assigned to this bin (2):
- Horvu_MOREX_2H01G449500
- Horvu_MOREX_5H01G703600
